# Arginine biosynthesis - Taurinivorans muris
KEGG pathway tmur00220
Organism: Taurinivorans muris (Prokaryotes > Bacteria > Thermodesulfobacteriota > Taurinivorans)
The steps and any description are KEGG's general ones. This genome's genes are matched to them by orthology.
Class: Metabolism > Amino acid metabolism

## Ornithine biosynthesis, glutamate => ornithine (module M00028, complete in this genome)
Step 1: L-Glutamate => N-Acetyl-L-glutamate. Acetyl-CoA + L-Glutamate <=> CoA + N-Acetyl-L-glutamate (R00259, EC 2.3.1.1). Catalysed by amino-acid N-acetyltransferase: JBF11_04930; glutamate N-acetyltransferase / amino-acid N-acetyltransferase: argJ (JBF11_00360).
Step 2: N-Acetyl-L-glutamate => N-Acetyl-L-glutamate 5-phosphate. ATP + N-Acetyl-L-glutamate <=> ADP + N-Acetyl-L-glutamate 5-phosphate (R02649, EC 2.7.2.8). Catalysed by acetylglutamate kinase: argB (JBF11_04935).
Step 3: N-Acetyl-L-glutamate 5-phosphate => N-Acetyl-L-glutamate 5-semialdehyde. N-Acetyl-L-glutamate 5-semialdehyde + Orthophosphate + NADP+ <=> N-Acetyl-L-glutamate 5-phosphate + NADPH + H+ (R03443, EC 1.2.1.38). Catalysed by N-acetyl-gamma-glutamyl-phosphate reductase: JBF11_04925.
Step 4: N-Acetyl-L-glutamate 5-semialdehyde => N-Acetylornithine. N-Acetylornithine + 2-Oxoglutarate <=> N-Acetyl-L-glutamate 5-semialdehyde + L-Glutamate (R02283, EC 2.6.1.11). Catalysed by acetylornithine/N-succinyldiaminopimelate aminotransferase: JBF11_07690.
Step 5: N-Acetylornithine <=> L-Ornithine. N-Acetylornithine + L-Glutamate <=> L-Ornithine + N-Acetyl-L-glutamate (R02282, EC 2.3.1.35). Catalysed by glutamate N-acetyltransferase / amino-acid N-acetyltransferase: argJ.

## Arginine biosynthesis, ornithine => arginine (module M00844, complete in this genome)
Step 1: Carbamoyl phosphate + L-Ornithine => L-Citrulline. Carbamoyl phosphate + L-Ornithine <=> Orthophosphate + L-Citrulline (R01398, EC 2.1.3.3). Catalysed by ornithine carbamoyltransferase: argF (JBF11_04940).
Step 2: L-Citrulline + L-Aspartate => N-(L-Arginino)succinate. ATP + L-Citrulline + L-Aspartate <=> AMP + Diphosphate + N-(L-Arginino)succinate (R01954, EC 6.3.4.5). Catalysed by argininosuccinate synthase: JBF11_02355.
Step 3: N-(L-Arginino)succinate => L-Arginine + Fumarate. N-(L-Arginino)succinate <=> Fumarate + L-Arginine (R01086, EC 4.3.2.1). Catalysed by argininosuccinate lyase: argH (JBF11_02360).

## Ornithine-ammonia cycle (module M00978, partly present)
Step 1: Ammonia => L-Glutamine. ATP + L-Glutamate + Ammonia <=> ADP + Orthophosphate + L-Glutamine (R00253, EC 6.3.1.2). Catalysed by glutamine synthetase: JBF11_01520, JBF11_08845.
Step 2: L-Glutamine => Carbamoyl phosphate. 2 ATP + L-Glutamine + HCO3- + H2O <=> 2 ADP + Orthophosphate + L-Glutamate + Carbamoyl phosphate (R00575, EC 6.3.5.5). Catalysed by carbamoyl-phosphate synthase large subunit: carB (JBF11_06130); carbamoyl-phosphate synthase small subunit: carA (JBF11_06135).
Step 3: Carbamoyl phosphate => L-Citrulline. Reaction R01398 (argF), as in step 1 of module M00844.
Step 4: L-Citrulline => N-(L-Arginino)succinate. Reaction R01954 (JBF11_02355), as in step 2 of module M00844.
Step 5: N-(L-Arginino)succinate => L-Arginine. Reaction R01086 (argH), as in step 3 of module M00844.
Step 6: L-Arginine => CO2 + Ammonia. Reaction R13308. No gene is listed for this step.

## Further reactions
  L-Glutamine => Ammonia. L-Glutamine + H2O <=> L-Glutamate + Ammonia (R00256, EC 3.5.1.2, 6.3.5.5). Catalysed by carbamoyl-phosphate synthase large subunit: carB; carbamoyl-phosphate synthase small subunit: carA; phosphoribosylformylglycinamidine synthase subunit PurQ / glutaminase: JBF11_02750.
  2-Oxoglutarate => L-Glutamate. L-Aspartate + 2-Oxoglutarate <=> Oxaloacetate + L-Glutamate (R00355, EC 2.6.1.1). Catalysed by aspartate aminotransferase: JBF11_00370; aspartate aminotransferase: JBF11_02855.

## Compounds on the reference map, across all species
CO2; Ammonia; L-Glutamate; 2-Oxoglutarate; L-Aspartate; L-Arginine; L-Glutamine; L-Ornithine; Urea; Fumarate; Carbamoyl phosphate; L-Citrulline; N-Acetylornithine; N-Acetyl-L-glutamate; Urea-1-carboxylate; N-Acetyl-L-glutamate 5-semialdehyde; N-(L-Arginino)succinate; N-Acetyl-L-glutamate 5-phosphate; N-Acetyl-L-citrulline; LysW-L-glutamate; LysW-L-glutamyl 5-phosphate; LysW-L-glutamate 5-semialdehyde; LysW-L-ornithine

## Modules complete in this genome
  Ornithine biosynthesis, glutamate => ornithine (M00028)
  Arginine biosynthesis, ornithine => arginine (M00844)

## Related pathways
  Citrate cycle (TCA cycle); Pyrimidine metabolism; Alanine, aspartate and glutamate metabolism; Arginine and proline metabolism; D-Amino acid metabolism; Nitrogen metabolism
